A KEGG organism pathway
Organism: Vibrio owensii (Prokaryotes > Bacteria > other Gammaproteobacteria > Vibrio)
Projected from a reference pathway through KEGG orthologs, so not all of it need apply to this organism.

## Reactions
Homogentisate => 4-Maleylacetoacetate. Homogentisate + Oxygen <=> 4-Maleylacetoacetate (R02519, EC 1.13.11.5). Catalysed by homogentisate 1,2-dioxygenase: A9237_01000.
4-Maleylacetoacetate <=> 4-Fumarylacetoacetate (R03181, EC 5.2.1.2). Catalysed by maleylacetoacetate isomerase: A9237_00990.
4-Fumarylacetoacetate => Fumarate + Acetoacetate. Acetoacetate + Fumarate <=> 4-Fumarylacetoacetate + H2O (R01364, EC 3.7.1.2). Catalysed by fumarylacetoacetate (FAA) hydrolase: A9237_00995.

Name of this pathway: Styrene degradation - Vibrio owensii
KEGG pathway vow00643
Class: Metabolism > Xenobiotics biodegradation and metabolism
